L-lysine degradation via saccharopine pathway in Aspergillus ibericus CBS 121593

Class: Amino-acid degradation. Proteins placed by automatic annotation (unreviewed entries).

Other members. Genes: BO80DRAFT_343879 (A0A395HEL0)
